A KEGG organism pathway
Organism: Telmatherina bonti
Projected from a reference pathway through KEGG orthologs, so not all of it need apply to this organism.
Only part of this genome's gene assignments is listed here.

[Reactions]
- Coniferyl alcohol <=> Guaiacyl lignin (R02596, EC 1.11.1.7). Catalysed by peroxiredoxin 6: LOC306758544 (306758544), prdx6 (306759146).
- Sinapyl alcohol <=> Syringyl lignin (R03919, EC 1.11.1.7). Catalysed by peroxiredoxin 6: LOC306758544, prdx6.
- 5-Hydroxyconiferyl alcohol <=> 5-Hydroxy-guaiacyl lignin (R07443, EC 1.11.1.7). Catalysed by peroxiredoxin 6: LOC306758544, prdx6.
- 4-Coumaryl alcohol <=> p-Hydroxyphenyl lignin (R04007, EC 1.11.1.7). Catalysed by peroxiredoxin 6: LOC306758544, prdx6.

This pathway is Phenylpropanoid biosynthesis - Telmatherina bonti.
KEGG pathway tbt00940
Class: Metabolism > Biosynthesis of other secondary metabolites
